Organism: Caballeronia insecticola. Proteins placed by automatic annotation (unreviewed entries).

Other members. Genes: lspA (BRPE64_ACDS05780, R4WWR8)

Pathway: lipoprotein biosynthesis (signal peptide cleavage) (protein modification) in Caballeronia insecticola.
